Organism: Actinoplanes utahensis. Proteins placed by automatic annotation (unreviewed entries).

Sub-pathway: S-adenosyl-L-methionine from L-methionine
Step 1 of 1: methionine adenosyltransferase (EC 2.5.1.6). Genes: metK (MB27_25710, A0A0A6X460)
  L-methionine + ATP + H2O = S-adenosyl-L-methionine + phosphate + diphosphate [RHEA:21080]

Pathway: S-adenosyl-L-methionine biosynthesis (amino-acid biosynthesis) in Actinoplanes utahensis.
